Disease: retinal hemangioblastoma
Species: Mus musculus
Database: Rat Genome Database disease ontology annotations
Identifier: DOID:5240
Synonyms: Capillary hemangioma of retina; RETINAL CAPILLARY HEMANGIOMA
Parent terms: is a cell type cancer; is a sensory organ benign neoplasm; is a carcinoma; is a retinal cancer; is a hemangioblastoma
Evidence codes: ISO sequence orthology

Genes annotated directly (2):
- Brd4 (bromodomain containing 4): ISO from ClinVar PMID:25741868
- Kmt5a (lysine methyltransferase 5A): ISO from ClinVar PMID:25741868
